Selenocysteinyl-tRNA(Sec) biosynthesis in Physeter macrocephalus

Class: Aminoacyl-tRNA biosynthesis. Proteins placed by automatic annotation (unreviewed entries).

Sub-pathway: L-seryl-tRNA(Sec) from L-serine and tRNA(Sec)
Step 1 of 1: serine--tRNA ligase (EC 6.1.1.11). Genes: SARS2 (A0A2Y9F432), SARS1 (A0A455B7T7)
  tRNA(Ser) + L-serine + ATP = L-seryl-tRNA(Ser) + AMP + diphosphate + H(+) [RHEA:12292]
  tRNA(Sec) + L-serine + ATP = L-seryl-tRNA(Sec) + AMP + diphosphate + H(+) [RHEA:42580]
Step 1 of 1: serine--tRNA ligase (EC 6.1.1.11). Genes: SARS1 (A0A455B878)
  tRNA(Sec) + L-serine + ATP = L-seryl-tRNA(Sec) + AMP + diphosphate + H(+) [RHEA:42580]
  tRNA(Ser) + L-serine + ATP = L-seryl-tRNA(Ser) + AMP + diphosphate + H(+) [RHEA:12292]

Sub-pathway: selenocysteinyl-tRNA(Sec) from L-seryl-tRNA(Sec) (archaeal/eukaryal route)
Step 2 of 2: O-phospho-L-seryl-tRNA(Sec):L-selenocysteinyl-tRNA synthase (EC 2.9.1.2). Genes: SEPSECS (A0A2Y9FMS5)
  O-phospho-L-seryl-tRNA(Sec) + selenophosphate + H2O = L-selenocysteinyl-tRNA(Sec) + 2 phosphate [RHEA:25041]
